Fatty acid metabolism in Buceros rhinoceros silvestris

Class: Lipid metabolism. Proteins placed by automatic annotation (unreviewed entries).

Other members. Genes: N320_08593 (A0A091H1L3)
